Nucleotide excision repair - Pectinophora gossypiella (pink bollworm)
KEGG pathway pgw03420
Organism: Pectinophora gossypiella (pink bollworm) (Eukaryotes > Animals > Insects > Lepidoptera)
Projected from a reference pathway through KEGG orthologs, so not all of it need apply to this organism.
Class: Genetic Information Processing > Replication and repair

Genes
* Roc1a (126366142): RING-box protein 1A isoform X1 [K03868; EC 2.3.2.32]
* Cul4 (126378130): cullin-4A [K10609]
* pic (126374849): DNA damage-binding protein 1 [K10610]
* Xpc (126366164): DNA repair protein complementing XP-C cells homolog [K10838]
* Rad23 (126367691): UV excision repair protein RAD23 homolog [K10839]
* 126378987: uncharacterized protein LOC126378987 [K10840]
* 126368696: DNA excision repair protein ERCC-6-like [K10841]
* RpII215 (126377505): DNA-directed RNA polymerase II subunit RPB1 [K03006; EC 2.7.7.6]
* RpII140 (126367784): DNA-directed RNA polymerase II subunit RPB2 [K03010; EC 2.7.7.6]
* RpII33 (126375018): DNA-directed RNA polymerase II subunit RPB3 [K03011]
* Polr2D (126372087): DNA-directed RNA polymerase II subunit Rpb4 [K03012]
* Rpb5 (126374262): DNA-directed RNA polymerases I, II, and III subunit RPABC1 [K03013]
* RpII18 (126380617): DNA-directed RNA polymerases I, II, and III subunit RPABC2 [K03014]
* Rpb7 (126375180): DNA-directed RNA polymerase II subunit RPB7 [K03015]
* Rpb8 (126379008): DNA-directed RNA polymerases I, II, and III subunit RPABC3 [K03016]
* RpII15 (126381036): DNA-directed RNA polymerase II subunit RPB9 [K03017]
* Rpb10 (126377921): DNA-directed RNA polymerases I, II, and III subunit RPABC5 [K03007]
* Rpb12 (126376166): DNA-directed RNA polymerases I, II, and III subunit RPABC4 [K03009]
* Rpb11 (126367872): DNA-directed RNA polymerase II subunit RPB11 [K03008]
* Polr2M (126367558): uncharacterized protein LOC126367558 [K21987]
* Cdk7 (126370931): cyclin-dependent kinase 7 [K02202; EC 2.7.11.22, 2.7.11.23]
* Mat1 (126377395): CDK-activating kinase assembly factor MAT1 [K10842]
* CycH (126380362): cyclin-H [K06634]
* hay (126372407): general transcription and DNA repair factor IIH helicase subunit XPB [K10843; EC 5.6.2.4]
* Xpd (126370534): general transcription and DNA repair factor IIH helicase subunit XPD [K10844; EC 5.6.2.3]
* Tfb5 (126374048): general transcription factor IIH subunit 5 [K10845]
* Tfb1 (126380565): general transcription factor IIH subunit 1 [K03141]
* Ssl1 (126372045): general transcription factor IIH subunit 2 [K03142]
* Tfb4 (126377175): general transcription factor IIH subunit 3 [K03143]
* mrn (126374720): general transcription factor IIH subunit 4 [K03144]
* Xpac (126375224): DNA repair protein complementing XP-A cells homolog [K10847]
* RpA-70 (126372042): replication protein [K07466]
* RPA2 (126372028): replication protein [K10739]
* mei-9 (126368560): DNA repair endonuclease XPF [K10848; EC 3.1.-.-]
* Ercc1 (126369343): DNA excision repair protein ERCC-1 [K10849]
* PolD1 (126367251): DNA polymerase delta catalytic subunit [K02327; EC 2.7.7.7]
* PolD2 (126372414): DNA polymerase delta subunit 2 [K02328]
* 126370075: DNA polymerase delta subunit 3-like [K03504]
* DNApol-epsilon255 (126375182): DNA polymerase epsilon catalytic subunit 1 [K02324; EC 2.7.7.7]
* DNApol-epsilon58 (126377538): DNA polymerase epsilon subunit 2 [K02325; EC 2.7.7.7]
* Chrac-14 (126378213): DNA polymerase epsilon subunit 3 [K02326; EC 2.7.7.7]
* PolE4 (126367112): DNA polymerase epsilon subunit 4 [K03506; EC 2.7.7.7]
* Pcna (126366654): proliferating cell nuclear antigen [K04802]
* Gnf1 (126382067): replication factor [K10754]
